Hopanoid biosynthesis in Salipaludibacillus aurantiacus

Class: Secondary metabolite biosynthesis. Proteins placed by automatic annotation (unreviewed entries).

Other members. Genes: SAMN05518684_11466 (A0A1H9W537)
